A KEGG organism pathway
Organism: Sporosarcina ureae (Prokaryotes > Bacteria > Bacilli > Sporosarcina)
Derived from the reference map by orthology, which does not show that the pathway is active here.
Only part of this genome's gene assignments is listed here.

Reactions:
D-Fructose => D-Fructose 6-phosphate. ATP + D-Fructose <=> ADP + D-Fructose 6-phosphate (R00760, EC 2.7.1.4). Catalysed by fructokinase: SporoP32a_12850.
D-Fructose 6-phosphate => D-Fructose 1,6-bisphosphate. ATP + D-Fructose 6-phosphate <=> ADP + D-Fructose 1,6-bisphosphate (R00756, EC 2.7.1.11). Catalysed by 6-phosphofructokinase 1: SporoP32a_02895.
D-Fructose 1,6-bisphosphate => D-Fructose 6-phosphate. D-Fructose 1,6-bisphosphate + H2O <=> D-Fructose 6-phosphate + Orthophosphate (R00762, EC 3.1.3.11). Catalysed by fructose-1,6-bisphosphatase II: glpX (SporoP32a_12085).
D-Fructose 1,6-bisphosphate <=> D-Glyceraldehyde 3-phosphate. D-Fructose 1,6-bisphosphate <=> Glycerone phosphate + D-Glyceraldehyde 3-phosphate (R01068, EC 4.1.2.13). Catalysed by fructose-bisphosphate aldolase, class II: SporoP32a_12070.
D-Glyceraldehyde 3-phosphate <=> Glycerone phosphate (R01015, EC 5.3.1.1). Catalysed by triosephosphate isomerase (TIM): tpiA (SporoP32a_05190).
D-Fructose 1-phosphate <=> Glycerone phosphate + D-Glyceraldehyde (R02568, EC 4.1.2.13). Catalysed by fructose-bisphosphate aldolase, class II: SporoP32a_12070.
D-Fructose 1-phosphate => D-Fructose 1,6-bisphosphate. ATP + D-Fructose 1-phosphate <=> ADP + D-Fructose 1,6-bisphosphate (R13203, EC 2.7.1.56). Catalysed by 1-phosphofructokinase: SporoP32a_03480.
D-Fructose => D-Fructose 1-phosphate. Protein N(pi)-phospho-L-histidine + D-Fructose <=> Protein histidine + D-Fructose 1-phosphate (R03232, EC 2.7.1.202). Catalysed by fructose PTS system EIIBC or EIIC component: SporoP32a_03475.
D-Allose 6-phosphate <=> D-Allulose 6-phosphate (R09030, EC 5.3.1.6). Catalysed by ribose 5-phosphate isomerase B: SporoP32a_12145.

The pathway described above: Fructose and mannose metabolism - Sporosarcina ureae
KEGG pathway sure00051
Class: Metabolism > Carbohydrate metabolism
